Molybdopterin biosynthesis in Spirosoma linguale DSM 74

Class: Cofactor biosynthesis. Proteins placed by automatic annotation (unreviewed entries).

Member: molybdopterin adenylyltransferase (EC 2.7.7.75). Genes: Slin_5694 (D2QS77)
  molybdopterin + ATP + H(+) = adenylyl-molybdopterin + diphosphate [RHEA:31331]
Member: molybdopterin molybdotransferase (EC 2.10.1.1). Genes: Slin_2812 (D2QJB4)
  adenylyl-molybdopterin + molybdate = Mo-molybdopterin + AMP + H(+) [RHEA:35047]
Member: GTP 3',8-cyclase (EC 4.1.99.22). Genes: moaA (Slin_4668, D2QPI7)
  GTP + AH2 + S-adenosyl-L-methionine = (8S)-3',8-cyclo-7,8-dihydroguanosine 5'-triphosphate + 5'-deoxyadenosine + L-methionine + A + H(+) [RHEA:49576]
Member: cyclic pyranopterin monophosphate synthase (EC 4.6.1.17). Genes: Slin_2809 (D2QJB1)
  (8S)-3',8-cyclo-7,8-dihydroguanosine 5'-triphosphate = cyclic pyranopterin phosphate + diphosphate [RHEA:49580]
